Organism: Asticcacaulis taihuensis. Proteins placed by automatic annotation (unreviewed entries).

Sub-pathway: FAD from FMN
Step 1 of 1: FAD synthase (EC 2.7.7.2); riboflavin kinase (EC 2.7.1.26). Genes: SAMN02927928_1034 (A0A1G4Q9H3)
  FMN + ATP + H(+) = FAD + diphosphate [RHEA:17237]
  riboflavin + ATP = FMN + ADP + H(+) [RHEA:14357]

Pathway: FAD biosynthesis (cofactor biosynthesis) in Asticcacaulis taihuensis.
